Ubiquinone biosynthesis in Parolsenella catena JCM 31932

Genome GCF_003966955.1 (Actinomycetota); 1 of 9 orthologous groups present.

- AarF, Probable protein kinase of UbiI (COG0661): Pcatena_RS02675 (WP_198433410.1, 605 aa)
Not found in this genome: UbiC (COG3161), UbiA (COG0382), UbiD (COG0043), UbiX (COG0163), UbiH (COG0654), UbiG (COG2227), COQ7 (COG2941), COQ4 (COG5031)
